One subsystem of 16bestgem Fistulifera solaris, a genome-scale metabolic model of Fistulifera solaris: 6 reactions and 49 genes.

reaction | equation | compartment | EC | gene rule | PMID
malate dehydrogenase | (S)-malate + NAD+ => NADH + pyruvate + CO2 | cytosol | - | (FisN_4Lh029 and FisN_4Hh029) or (FisN_21Hh155 and FisN_21Lh155) or (FisN_9Hu360 and FisN_9Lh362 and FisN_9Hh362) | -
pyruvate dehydrogenase E1 component beta subunit | pyruvate + NAD+ + coenzyme A => CO2 + NADH + acetyl-CoA | cytosol | - | (FisN_13Lh297 and FisN_13Hh297) or (FisN_3Lh038 and FisN_3Hh038) or (FisN_12Lh029 and FisN_12Hh029) or (FisN_38Lh010 and FisN_38Hh010) or (FisN_20Lh183 and FisN_20Hh183) | -
fumarate hydratase, class I | (S)-malate <=> fumarate + H2O | cytosol | - | (FisN_UnNu106 and FisN_9Hh362 and FisN_9Hu360 and FisN_9Lh362 and FisN_5Hu270) or (FisN_4Lh585 and FisN_4Hh585) or (FisN_14Hh278 and FisN_14Lh278) or (FisN_9Hu360 and FisN_9Lh362 and FisN_9Hh362) | -
succinate dehydrogenase (ubiquinone) cytochrome b560 subunit | a rhodoquinol + fumarate => a rhodoquinone + succinate | cytosol | - | (FisN_11Hh010 and FisN_11Lh010) or (FisN_15Lh182 and FisN_15Hh182) or (FisN_10Lh148 and FisN_10Hh148) or (FisN_18Hh084 and FisN_18Lh084) or (FisN_24Hh229 and FisN_24Lh229) | -
succinyl-CoA synthetase beta subunit | succinate + coenzyme A + ATP <=> succinyl-CoA + ADP + phosphate | cytosol | - | (FisN_9Lh080 and FisN_9Hh080) or (FisN_14Lh206 and FisN_14Hh206) | -
Propanoyl-CoA:carbon-dioxide ligase (ADP-forming) | ATP + propanoyl-CoA + hydrogencarbonate <=> H+ + (S)-methylmalonyl-CoA + phosphate + ADP | cytosol | - | (FisN_4Hh117 and FisN_4Lh117) or (FisN_2Hh086 and FisN_2Lh086) or (FisN_25Hh031 and FisN_25Lh031) or (FisN_37Hh012 and FisN_37Lh012) or (FisN_15Lh062 and FisN_15Hh062) or (FisN_3Lh371 and FisN_3Hh371) | -

Genes: FisN_4Lh029, FisN_4Hh029, FisN_21Hh155, FisN_21Lh155, FisN_9Hu360, FisN_9Lh362, FisN_9Hh362, FisN_UnNu106, FisN_5Hu270, FisN_4Lh585, FisN_4Hh585, FisN_14Hh278, FisN_14Lh278, FisN_4Hh117, FisN_4Lh117, FisN_2Hh086, FisN_2Lh086, FisN_25Hh031, FisN_25Lh031, FisN_37Hh012, FisN_37Lh012, FisN_15Lh062, FisN_15Hh062, FisN_3Lh371, FisN_3Hh371, FisN_13Lh297, FisN_13Hh297, FisN_3Lh038, FisN_3Hh038, FisN_12Lh029, FisN_12Hh029, FisN_38Lh010, FisN_38Hh010, FisN_20Lh183, FisN_20Hh183, FisN_11Hh010, FisN_11Lh010, FisN_15Lh182, FisN_15Hh182, FisN_10Lh148, FisN_10Hh148, FisN_18Hh084, FisN_18Lh084, FisN_24Hh229, FisN_24Lh229, FisN_9Lh080, FisN_9Hh080, FisN_14Lh206, FisN_14Hh206

Subsystem: anaerobic energy metabolism (invertebrates, mitochondrial)